AGORA2 Paenibacillus rubinfantis DSM 101191: Vitamin B6 metabolism
Organism: Paenibacillus rubinfantis DSM 101191
6 reactions and 6 genes.
Reactions are grouped by the subsystem they have in other AGORA2 strains.

reaction | equation | compartment | EC | gene rule | PMID
Pyridoxine 5-Phosphate Oxidase | O2 + Pyridoxine 5-phosphate -> Hydrogen peroxide + Pyridoxal 5-phosphate | cytoplasm | 1.4.3.5 | BN3277_RS03210 or BN3277_RS14615 | -
pyridoxine 5-phosphate oxidase (anaerboic | NAD+ + Pyridoxine 5-phosphate -> H+ + NADH + Pyridoxal 5-phosphate | cytoplasm | 1.4.3.5 | - | -
Pyridoxine biosynthesis glutamine amidotransferase | Glyceraldehyde 3-phosphate + L-glutamine + D-ribulose 5-phosphate(2-) -> L-glutamate + 3 H2O + H+ + phosphate + Pyridoxal 5-phosphate | cytoplasm | 2.4.2.- | BN3277_RS01035 or BN3277_RS01040 | -
O-Phospho-4-hydroxy-L-threonine:2-oxoglutarate aminotransferase | L-glutamate + 2-Oxo-3-hydroxy-4-phosphobutanoate <-> 2-Oxoglutarate + O-Phospho-4-hydroxy-L-threonine | cytoplasm | 2.6.1.52 | BN3277_RS21580 | -
4-Hydroxy-L-threonine synthase | H2O + O-Phospho-4-hydroxy-L-threonine -> 4-Hydroxy-L-threonine + phosphate | cytoplasm | 4.2.3.1 | BN3277_RS03385 | -
Pyridoxamine 5-Phosphate Oxidase | H2O + O2 + Pyridoxamine 5-phosphate -> Hydrogen peroxide + Ammonium + Pyridoxal 5-phosphate | cytoplasm | 1.4.3.5 | BN3277_RS03210 or BN3277_RS14615 | -